One subsystem of Pcoprophilum (Penicillium-GEMs), a genome-scale metabolic model of Penicillium coprophilum: 4 reactions.
The model file names no subsystems; reactions are grouped by the subsystem or pathway that their identifiers have in BiGG, VMH, KEGG or MetaCyc, so a group may be only a fragment of its pathway.

1. no name ENZRXN-24325
   geranylfarnesyl diphosphate => diphosphate + stellata-2,6,19-triene  (CCO-CYTOSOL)
   Genes: unknown gene

2. no name ENZRXN-24326
   oxygen + H+ + stellata-2,6,19-triene + NADPH => NADP+ + H2O + stellatic alcohol  (CCO-CYTOSOL)
   Genes: unknown gene

3. no name ENZRXN-24327
   oxygen + H+ + stellatic alcohol + NADPH => NADP+ + 2 H2O + stellatic aldehyde  (CCO-CYTOSOL)
   Genes: unknown gene

4. no name ENZRXN-24328
   NADPH + stellatic aldehyde + H+ + oxygen => NADP+ + H2O + stellatate + H+  (CCO-CYTOSOL)
   Genes: unknown gene

Subsystem: stellatic acid biosynthesis